A KEGG organism pathway
Organism: Weissella koreensis (Prokaryotes > Bacteria > Bacilli > Weissella)
Genes are placed on KEGG's reference pathway by orthology. The organism may not use every step.

## Reactions
- UDP-N-acetyl-alpha-D-glucosamine => UDP-N-acetyl-3-(1-carboxyvinyl)-D-glucosamine. Phosphoenolpyruvate + UDP-N-acetyl-alpha-D-glucosamine <=> UDP-N-acetyl-3-(1-carboxyvinyl)-D-glucosamine + Orthophosphate (R00660, EC 2.5.1.7). Catalysed by UDP-N-acetylglucosamine 1-carboxyvinyltransferase: WKK_02395.
- UDP-N-acetyl-3-(1-carboxyvinyl)-D-glucosamine => UDP-N-acetylmuramate. UDP-N-acetylmuramate + NAD+ <=> UDP-N-acetyl-3-(1-carboxyvinyl)-D-glucosamine + NADH + H+ (R03191, EC 1.3.1.98). Catalysed by UDP-N-acetylmuramate dehydrogenase: murB (WKK_01965).
- UDP-N-acetylmuramate => UDP-N-acetylmuramoyl-L-alanine. ATP + UDP-N-acetylmuramate + L-Alanine <=> ADP + Orthophosphate + UDP-N-acetylmuramoyl-L-alanine (R03193, EC 6.3.2.8). Catalysed by UDP-N-acetylmuramate--alanine ligase: murC (WKK_06500).
- UDP-N-acetylmuramoyl-L-alanine => UDP-N-acetylmuramoyl-L-alanyl-D-glutamate. ATP + UDP-N-acetylmuramoyl-L-alanine + D-Glutamate <=> ADP + Orthophosphate + UDP-N-acetylmuramoyl-L-alanyl-D-glutamate (R02783, EC 6.3.2.9). Catalysed by UDP-N-acetylmuramoylalanine--D-glutamate ligase: WKK_01235.
- UDP-N-acetylmuramoyl-L-alanyl-gamma-D-glutamyl-L-lysine + D-Alanyl-D-alanine => UDPMurNAc(oyl-L-Ala-D-gamma-Glu-L-Lys-D-Ala-D-Ala). ATP + UDP-N-acetylmuramoyl-L-alanyl-gamma-D-glutamyl-L-lysine + D-Alanyl-D-alanine <=> ADP + Orthophosphate + UDPMurNAc(oyl-L-Ala-D-gamma-Glu-L-Lys-D-Ala-D-Ala) (R04573, EC 6.3.2.10). Catalysed by UDP-N-acetylmuramoyl-tripeptide--D-alanyl-D-alanine ligase: WKK_02260.
- UDPMurNAc(oyl-L-Ala-D-gamma-Glu-L-Lys-D-Ala-D-Ala) + di-trans,poly-cis-Undecaprenyl phosphate => MurAc(oyl-L-Ala-D-gamma-Glu-L-Lys-D-Ala-D-Ala)-diphospho-undecaprenol. UDPMurNAc(oyl-L-Ala-D-gamma-Glu-L-Lys-D-Ala-D-Ala) + di-trans,poly-cis-Undecaprenyl phosphate <=> UMP + MurAc(oyl-L-Ala-D-gamma-Glu-L-Lys-D-Ala-D-Ala)-diphospho-undecaprenol (R05629, EC 2.7.8.13). Catalysed by phospho-N-acetylmuramoyl-pentapeptide-transferase: mraY (WKK_01240).
- MurAc(oyl-L-Ala-D-gamma-Glu-L-Lys-D-Ala-D-Ala)-diphospho-undecaprenol => Undecaprenyl-diphospho-N-acetylmuramoyl-(N-acetylglucosamine)-L-alanyl-gamma-D-glutamyl-L-lysyl-D-alanyl-D-alanine. MurAc(oyl-L-Ala-D-gamma-Glu-L-Lys-D-Ala-D-Ala)-diphospho-undecaprenol + UDP-N-acetyl-alpha-D-glucosamine <=> Undecaprenyl-diphospho-N-acetylmuramoyl-(N-acetylglucosamine)-L-alanyl-gamma-D-glutamyl-L-lysyl-D-alanyl-D-alanine + UDP (R05662, EC 2.4.1.227). Catalysed by UDP-N-acetylglucosamine--N-acetylmuramyl-(pentapeptide) pyrophosphoryl-undecaprenol N-acetylglucosamine transferase: murG (WKK_01230).
- Undecaprenyl-diphospho-N-acetylmuramoyl-(N-acetylglucosamine)-L-alanyl-gamma-D-glutamyl-L-lysyl-D-alanyl-D-alanine => Undecaprenyl-diphospho-N-acetylmuramoyl-(N-acetylglucosamine)-L-alanyl-D-isoglutaminyl-L-lysyl-D-alanyl-D-alanine. ATP + Undecaprenyl-diphospho-N-acetylmuramoyl-(N-acetylglucosamine)-L-alanyl-gamma-D-glutamyl-L-lysyl-D-alanyl-D-alanine + Ammonia <=> ADP + Orthophosphate + Undecaprenyl-diphospho-N-acetylmuramoyl-(N-acetylglucosamine)-L-alanyl-D-isoglutaminyl-L-lysyl-D-alanyl-D-alanine (R05030, EC 6.3.5.13). Catalysed by lipid II isoglutaminyl synthase (glutamine-hydrolysing): WKK_02935; lipid II isoglutaminyl synthase (glutamine-hydrolysing): WKK_02940.
- Undecaprenyl-diphospho-N-acetylmuramoyl-(N-acetylglucosamine)-L-alanyl-gamma-D-glutamyl-L-lysyl-D-alanyl-D-alanine => Undecaprenyl-diphospho-N-acetylmuramoyl-(N-acetylglucosamine)-L-alanyl-gamma-D-glutamyl-L-lysyl-(L-alanyl)-D-alanyl-D-alanine. L-Alanyl-tRNA + Undecaprenyl-diphospho-N-acetylmuramoyl-(N-acetylglucosamine)-L-alanyl-gamma-D-glutamyl-L-lysyl-D-alanyl-D-alanine <=> tRNA(Ala) + Undecaprenyl-diphospho-N-acetylmuramoyl-(N-acetylglucosamine)-L-alanyl-gamma-D-glutamyl-L-lysyl-(L-alanyl)-D-alanyl-D-alanine (R08779, EC 2.3.2.10). Catalysed by serine/alanine adding enzyme: WKK_02350.
- Undecaprenyl-diphospho-N-acetylmuramoyl-(N-acetylglucosamine)-L-alanyl-gamma-D-glutamyl-L-lysyl-(L-alanyl)-D-alanyl-D-alanine => Undecaprenyl-diphospho-N-acetylmuramoyl-(N-acetylglucosamine)-L-alanyl-gamma-D-glutamyl-L-lysyl-(L-alanyl-L-alanyl)-D-alanyl-D-alanine. L-Alanyl-tRNA + Undecaprenyl-diphospho-N-acetylmuramoyl-(N-acetylglucosamine)-L-alanyl-gamma-D-glutamyl-L-lysyl-(L-alanyl)-D-alanyl-D-alanine <=> tRNA(Ala) + Undecaprenyl-diphospho-N-acetylmuramoyl-(N-acetylglucosamine)-L-alanyl-gamma-D-glutamyl-L-lysyl-(L-alanyl-L-alanyl)-D-alanyl-D-alanine (R08780, EC 2.3.2.-). Catalysed by alanine adding enzyme: WKK_01735.
- UDP-N-acetylmuramoyl-L-alanyl-D-glutamate => UDP-N-acetylmuramoyl-L-alanyl-gamma-D-glutamyl-meso-2,6-diaminopimelate. ATP + UDP-N-acetylmuramoyl-L-alanyl-D-glutamate + meso-2,6-Diaminoheptanedioate <=> ADP + Orthophosphate + UDP-N-acetylmuramoyl-L-alanyl-gamma-D-glutamyl-meso-2,6-diaminopimelate (R02788, EC 6.3.2.13). Catalysed by UDP-N-acetylmuramoyl-L-alanyl-D-glutamate--2,6-diaminopimelate ligase: WKK_00635.
- UDP-N-acetylmuramoyl-L-alanyl-gamma-D-glutamyl-meso-2,6-diaminopimelate + D-Alanyl-D-alanine => UDP-N-acetylmuramoyl-L-alanyl-D-glutamyl-6-carboxy-L-lysyl-D-alanyl-D-alanine. ATP + UDP-N-acetylmuramoyl-L-alanyl-gamma-D-glutamyl-meso-2,6-diaminopimelate + D-Alanyl-D-alanine <=> ADP + Orthophosphate + UDP-N-acetylmuramoyl-L-alanyl-D-glutamyl-6-carboxy-L-lysyl-D-alanyl-D-alanine (R04617, EC 6.3.2.10). Catalysed by UDP-N-acetylmuramoyl-tripeptide--D-alanyl-D-alanine ligase: WKK_02260.
- UDP-N-acetylmuramoyl-L-alanyl-D-glutamyl-6-carboxy-L-lysyl-D-alanyl-D-alanine + di-trans,poly-cis-Undecaprenyl phosphate => Undecaprenyl-diphospho-N-acetylmuramoyl-L-alanyl-D-glutamyl-meso-2,6-diaminopimeloyl-D-alanyl-D-alanine. UDP-N-acetylmuramoyl-L-alanyl-D-glutamyl-6-carboxy-L-lysyl-D-alanyl-D-alanine + di-trans,poly-cis-Undecaprenyl phosphate <=> UMP + Undecaprenyl-diphospho-N-acetylmuramoyl-L-alanyl-D-glutamyl-meso-2,6-diaminopimeloyl-D-alanyl-D-alanine (R05630, EC 2.7.8.13). Catalysed by phospho-N-acetylmuramoyl-pentapeptide-transferase: mraY.
- Undecaprenyl-diphospho-N-acetylmuramoyl-L-alanyl-D-glutamyl-meso-2,6-diaminopimeloyl-D-alanyl-D-alanine => Undecaprenyl-diphospho-N-acetylmuramoyl-(N-acetylglucosamine)-L-alanyl-D-glutamyl-meso-2,6-diaminopimeloyl-D-alanyl-D-alanine. Undecaprenyl-diphospho-N-acetylmuramoyl-L-alanyl-D-glutamyl-meso-2,6-diaminopimeloyl-D-alanyl-D-alanine + UDP-N-acetyl-alpha-D-glucosamine <=> Undecaprenyl-diphospho-N-acetylmuramoyl-(N-acetylglucosamine)-L-alanyl-D-glutamyl-meso-2,6-diaminopimeloyl-D-alanyl-D-alanine + UDP (R05032, EC 2.4.1.227). Catalysed by UDP-N-acetylglucosamine--N-acetylmuramyl-(pentapeptide) pyrophosphoryl-undecaprenol N-acetylglucosamine transferase: murG.
- UDP-N-acetyl-3-(1-carboxyvinyl)-D-glucosamine => UDP-N-acetylmuramate. UDP-N-acetylmuramate + NADP+ <=> UDP-N-acetyl-3-(1-carboxyvinyl)-D-glucosamine + NADPH + H+ (R03192, EC 1.3.1.98). Catalysed by UDP-N-acetylmuramate dehydrogenase: murB.
- D-Alanine <=> D-Alanyl-D-alanine. ATP + 2 D-Alanine <=> ADP + Orthophosphate + D-Alanyl-D-alanine (R01150, EC 6.3.2.4). Catalysed by D-alanine-D-alanine ligase: ddl (WKK_04530).
- di-trans,poly-cis-Undecaprenol => di-trans,poly-cis-Undecaprenyl phosphate. ATP + di-trans,poly-cis-Undecaprenol <=> ADP + di-trans,poly-cis-Undecaprenyl phosphate (R05626, EC 2.7.1.66). Catalysed by undecaprenol kinase: WKK_05760.
- trans,trans-Farnesyl diphosphate => di-trans,poly-cis-Undecaprenyl diphosphate. trans,trans-Farnesyl diphosphate + 8 Isopentenyl diphosphate <=> di-trans,poly-cis-Undecaprenyl diphosphate + 8 Diphosphate (R06447, EC 2.5.1.31). Catalysed by undecaprenyl diphosphate synthase: WKK_04820.
- di-trans,poly-cis-Undecaprenyl diphosphate => di-trans,poly-cis-Undecaprenyl phosphate. di-trans,poly-cis-Undecaprenyl diphosphate + H2O <=> di-trans,poly-cis-Undecaprenyl phosphate + Orthophosphate (R05627, EC 3.6.1.27). Catalysed by undecaprenyl-diphosphatase: WKK_03960; undecaprenyl-diphosphatase: WKK_03005.

## Other genes on the map
- WKK_06095: membrane carboxypeptidase (penicillin-binding protein) [K05366; EC 2.4.99.28, 3.4.16.4]
- WKK_01430: membrane carboxypeptidase (penicillin-binding protein) [K12555; EC 2.4.99.28, 3.4.16.4]
- WKK_05005: penicillin-binding protein 4 [K18149]
- WKK_01245: cell division protein FtsI/penicillin-binding protein 2 [K08724]
- WKK_04670: cell division protein FtsI/penicillin-binding protein 2 [K21465]
- WKK_02995: D-alanyl-D-alanine carboxypeptidase [K07258; EC 3.4.16.4]
- WKK_00495: D-alanyl-D-alanine carboxypeptidase [K07260; EC 3.4.17.14]

## Compounds on the reference map, across all species
UDP-N-acetyl-alpha-D-glucosamine; D-Alanine; trans,trans-Farnesyl diphosphate; UDP-N-acetylmuramoyl-L-alanyl-D-glutamate; D-Alanyl-D-alanine; UDP-N-acetylmuramate; UDP-N-acetylmuramoyl-L-alanine; di-trans,poly-cis-Undecaprenyl diphosphate; UDP-N-acetyl-3-(1-carboxyvinyl)-D-glucosamine; UDPMurNAc(oyl-L-Ala-D-gamma-Glu-L-Lys-D-Ala-D-Ala); MurAc(oyl-L-Ala-D-gamma-Glu-L-Lys-D-Ala-D-Ala)-diphospho-undecaprenol; UDP-N-acetylmuramoyl-L-alanyl-gamma-D-glutamyl-meso-2,6-diaminopimelate; UDP-N-acetylmuramoyl-L-alanyl-D-glutamyl-6-carboxy-L-lysyl-D-alanyl-D-alanine; UDP-N-acetylmuramoyl-L-alanyl-gamma-D-glutamyl-L-lysine; Undecaprenyl-diphospho-N-acetylmuramoyl-(N-acetylglucosamine)-L-alanyl-gamma-D-glutamyl-L-lysyl-D-alanyl-D-alanine; Undecaprenyl-diphospho-N-acetylmuramoyl-(N-acetylglucosamine)-L-alanyl-D-isoglutaminyl-L-lysyl-D-alanyl-D-alanine; Undecaprenyl-diphospho-N-acetylmuramoyl-(N-acetylglucosamine)-L-alanyl-D-isoglutaminyl-L-lysyl-(glycyl)5-D-alanyl-D-alanine; Crosslinked peptidoglycan; Undecaprenyl-diphospho-N-acetylmuramoyl-L-alanyl-D-glutamyl-meso-2,6-diaminopimeloyl-D-alanyl-D-alanine; Undecaprenyl-diphospho-N-acetylmuramoyl-(N-acetylglucosamine)-L-alanyl-D-glutamyl-meso-2,6-diaminopimeloyl-D-alanyl-D-alanine; Undecaprenyl-diphospho-N-acetylmuramoyl-(N-acetylglucosamine)-L-alanyl-D-isoglutaminyl-L-lysyl-(glycyl)-D-alanyl-D-alanine; Undecaprenyl-diphospho-N-acetylmuramoyl-(N-acetylglucosamine)-L-alanyl-D-isoglutaminyl-L-lysyl-(glycyl)3-D-alanyl-D-alanine; Undecaprenyl-diphospho-N-acetylmuramoyl-(N-acetylglucosamine)-L-alanyl-gamma-D-glutamyl-L-lysyl-(L-alanyl-L-alanyl)-D-alanyl-D-alanine; Undecaprenyl-diphospho-N-acetylmuramoyl-(N-acetylglucosamine)-L-alanyl-gamma-D-glutamyl-L-lysyl-(L-alanyl)-D-alanyl-D-alanine; di-trans,poly-cis-Undecaprenyl phosphate; di-trans,poly-cis-Undecaprenol; UDP-N-acetyl-alpha-D-muramoyl-L-alanyl-L-glutamate

This pathway is Peptidoglycan biosynthesis - Weissella koreensis.
KEGG pathway wko00550
Class: Metabolism > Glycan biosynthesis and metabolism

Peptidoglycan is a macromolecule made of long aminosugar strands cross-linked by short peptides. It forms the cell wall in bacteria surrounding the cytoplasmic membrane. The glycan strands are typically comprised of repeating N-acetylglucosamine (GlcNAc) and N-acetylmuramic acid (MurNAc) disaccharides. Each MurNAc is linked to a peptide of three to five amino acid residues. Disaccharide subunits are first assembled on the cytoplasmic side of the bacterial membrane on a polyisoprenoid anchor (lipid I and II). Polymerization of disaccharide subunits by transglycosylases and cross-linking of glycan strands by transpeptidases occur on the other side of the membrane. Bacterial cell wall biosynthesis inhibitors form a major class of antibiotics.

## Related pathways
- D-Amino acid metabolism; Amino sugar and nucleotide sugar metabolism; Terpenoid backbone biosynthesis
